# C5-Branched dibasic acid metabolism - Neisseria meningitidis M01-240355 (serogroup B)
KEGG pathway nms00660
Organism: Neisseria meningitidis M01-240355 (serogroup B) (Prokaryotes > Bacteria > Betaproteobacteria > Neisseria)
Genes are placed on KEGG's reference pathway by orthology. The organism may not use every step.
Class: Metabolism > Carbohydrate metabolism

## Isoleucine biosynthesis, pyruvate => 2-oxobutanoate (module M00535, partly present)
1. Pyruvate => (R)-2-Methylmalate. Reaction R07399. No gene is listed for this step.
2. (R)-2-Methylmalate <=> 2-Methylmaleate. (R)-2-Methylmalate <=> 2-Methylmaleate + H2O (R03896, EC 4.2.1.35). Catalysed by 3-isopropylmalate/(R)-2-methylmalate dehydratase large subunit: NMBM01240355_1191; 3-isopropylmalate/(R)-2-methylmalate dehydratase small subunit: NMBM01240355_1193.
3. 2-Methylmaleate <=> D-erythro-3-Methylmalate. 2-Methylmaleate + H2O <=> D-erythro-3-Methylmalate (R03898, EC 4.2.1.35). Catalysed by 3-isopropylmalate/(R)-2-methylmalate dehydratase large subunit: NMBM01240355_1191; 3-isopropylmalate/(R)-2-methylmalate dehydratase small subunit: NMBM01240355_1193.
4. D-erythro-3-Methylmalate <=> 2-Oxobutanoate. 2-Oxobutanoate + CO2 + NADH + H+ <=> D-erythro-3-Methylmalate + NAD+ (R00994, EC 1.1.1.85). Catalysed by 3-isopropylmalate dehydrogenase: leuB (NMBM01240355_1195).

## Further reactions
  Pyruvate => (S)-2-Acetolactate. (S)-2-Acetolactate + CO2 <=> 2 Pyruvate (R00226, EC 2.2.1.6). Catalysed by acetolactate synthase I/II/III large subunit: ilvB (NMBM01240355_1489); acetolactate synthase I/III small subunit: ilvN (NMBM01240355_1488).
  Itaconate <=> Itaconyl-CoA. ATP + Itaconate + CoA <=> ADP + Orthophosphate + Itaconyl-CoA (R02404, EC 6.2.1.5). Catalysed by succinyl-CoA synthetase alpha subunit: NMBM01240355_0957; succinyl-CoA synthetase beta subunit: NMBM01240355_0956.
